ECSIT
Organism: Homo sapiens
Evidence: text mining, prediction, high-throughput screens or automatic expansion of pathway diagrams; not curated as such by hand
Identifier: Q9BQ95
Protein name: Evolutionarily conserved signaling intermediate in Toll pathway, mitochondrial

Text-mined or predicted regulation:
- Transcription factors without a cited paper, each regulates transcription of ECSIT: CEBPA, CTCF, E2F4, EGR1, ETS1, FOS, GATA3, HNF4A, MITF, STAT1, TFAP2C [PAZAR, DoRothEA confidence D]; ESR2 [HOCOMOCO, ReMap, DoRothEA confidence C]; GTF2B, REST [ENCODE-proximal]; NFYA, NFYB [ReMap, DoRothEA confidence D]